Pathway: Two-component system - Pseudomonas stagnisoli
KEGG pathway pstp02020
Organism: Pseudomonas stagnisoli (Prokaryotes > Bacteria > other Gammaproteobacteria > Pseudomonas)
Projected from a reference pathway through KEGG orthologs, so not all of it need apply to this organism.
Only part of this genome's gene assignments is listed here.
Class: Environmental Information Processing > Signal transduction

[Interactions and regulation (reference wiring, genes placed by orthology)]
* Orthophosphate is linked to phoR (relation type not given).
* Nitrogen is linked to glnL (relation type not given).

[Genes]
* ccoO (ACOAPY_11925): cytochrome c oxidase cbb3-type subunit II [K00405]
* ccoO (ACOAPY_11940): cytochrome c oxidase cbb3-type subunit II [K00405]
* glsB (ACOAPY_01325): glutaminase [K01425; EC 3.5.1.2]
* pilG (ACOAPY_19785): twitching motility two-component system response regulator PilG [K02657]
* phoR (ACOAPY_01550): two-component system, OmpR family, phosphate regulon sensor histidine kinase PhoR [K07636; EC 2.7.13.3]
* creB (ACOAPY_02895): two-component system, OmpR family, catabolic regulation response regulator CreB [K07663]
* glnL (ACOAPY_19565): two-component system, NtrC family, nitrogen regulation sensor histidine kinase GlnL [K07708; EC 2.7.13.3]
* crp (ACOAPY_03165): CRP/FNR family transcriptional regulator, cyclic AMP receptor protein [K10914]
